# cAMP signaling pathway - Mustela nigripes (black-footed ferret)
KEGG pathway mnp04024
Organism: Mustela nigripes (black-footed ferret) (Eukaryotes > Animals > Mammals > Carnivora)
Genes are placed on KEGG's reference pathway by orthology. The organism may not use every step.
Class: Environmental Information Processing > Signal transduction

cAMP is one of the most common and universal second messengers, and its formation is promoted by adenylyl cyclase (AC) activation after ligation of G protein-coupled receptors (GPCRs) by ligands including hormones, neurotransmitters, and other signaling molecules. cAMP regulates pivotal physiologic processes including metabolism, secretion, calcium homeostasis, muscle contraction, cell fate, and gene transcription. cAMP acts directly on three main targets: protein kinase A (PKA), the exchange protein activated by cAMP (Epac), and cyclic nucleotide-gated ion channels (CNGCs). PKA modulates, via phosphorylation, a number of cellular substrates, including transcription factors, ion channels, transporters, exchangers, intracellular Ca2+ -handling proteins, and the contractile machinery. Epac proteins function as guanine nucleotide exchange factors (GEFs) for both Rap1 and Rap2. Various effector proteins, including adaptor proteins implicated in modulation of the actin cytoskeleton, regulators of G proteins of the Rho family, and phospholipases, relay signaling downstream from Rap.

## Interactions and regulation (reference wiring, genes placed by orthology)
* Prostaglandin I2 activates ADRB1 group (ADRB1, ADRB2, DRD1, DRD5, ADORA2A, HTR4, HTR6, PTGER2, ADCYAP1R1, VIPR2, CRHR1, CRHR2, LHCGR, TSHR, MC2R, GLP1R, GPR119, FSHR, GIPR, NPR1).
* ADRB1 group activates 132022829 [GNAS]/132022063 [GNAS]/132022064 [GNAS].
* 132022829 [GNAS]/132022063 [GNAS]/132022064 [GNAS] activates ADCY1 group (ADCY1, ADCY2, ADCY3, ADCY4, ADCY5, ADCY6, ADCY7, ADCY8, ADCY9).
* ADCY1 group activates 3',5'-Cyclic AMP.
* 3',5'-Cyclic AMP activates HCN2/HCN4, CNGA1 group (CNGA1, CNGA2, CNGA3, CNGA4, CNGB1, CNGB3), RAPGEF3/RAPGEF4, PRKACB/PRKACA and POPDC1/POPDC2/POPDC3.
* RAPGEF3/RAPGEF4 activates RRAS/RRAS2, MAPK10/MAPK8/MAPK9 and RAP1A/RAP1B.
* RRAS/RRAS2 activates PLD2/PLD1 and PLCE1.
* PLCE1 activates Diacylglycerol and D-myo-Inositol 1,4,5-trisphosphate.
* PLD2/PLD1 activates Phosphatidate.
* RAP1A/RAP1B activates PLCE1, TIAM1, VAV3/VAV2/VAV1, ARAP3, AFDN, PIK3CD group (PIK3CD, PIK3CB, PIK3CA, PIK3R3, PIK3R2, PIK3R1), BRAF and RAF1.
* VAV3/VAV2/VAV1 activates RAC1/RAC2/RAC3.
* RAC1/RAC2/RAC3 activates PAK1.
* TIAM1 activates RAC1/RAC2/RAC3.
* ARAP3 inhibits RHOA.
* BRAF activates MAP2K1/MAP2K2 by phosphorylation.
* MAP2K1/MAP2K2 activates MAPK1/MAPK3/132008541 [ERK] by phosphorylation.
* MAPK1/MAPK3/132008541 [ERK] activates CREB1 group (CREB1, CREB3L2, CREB3L3, CREB3, CREB3L4, CREB5, 132008271 [CREB3], 132008517 [CREB3]) by phosphorylation.
* CREB1 group induces expression of BDNF, FOS and JUN.
* RAF1 activates MAP2K1/MAP2K2 by phosphorylation.
* PIK3CD group indirectly activates AKT1/AKT3/AKT2.
* PRKACB/PRKACA activates SOX9 and ORAI1.
* PRKACB/PRKACA inhibits BAD, RHOA, NFATC1, GLI3 and RAF1 by phosphorylation.
* PRKACB/PRKACA activates PPP1R1B, the complex of EP300/CREBBP + CREB1 group, the complex of NFKB1/RELA + NFKBIA, PPARA, PLN, RYR2, GRIN1 group (GRIN1, GRIN2A, GRIN2B, GRIN2C, GRIN2D, GRIN3A, GRIN3B), GRIA1 group (GRIA1, GRIA2, GRIA4, 132006667 [GRIA3]), CFTR, FXYD1, SLC9A1, ATP2B4 group (ATP2B4, ATP2B2, ATP2B1, ATP2B3), CACNA1C group (CACNA1C, CACNA1D, CACNA1F, CACNA1S), PDE3A group (PDE3A, PDE3B, PDE4B, PDE4A, PDE4C, PDE10A, 132028660 [PDE4]), LIPE and TNNI3 by phosphorylation.
* PPP1R1B inhibits PPP1CC/PPP1CA/PPP1CB.
* PPP1CC/PPP1CA/PPP1CB inhibits CREB1 group.
* GLI3 induces expression of GLI1, PTCH1 and HHIP.
* NFATC1 induces expression of F2R.
* PPARA induces expression of ACOX1/ACOX3.
* SOX9 induces expression of AMH.
* RHOA activates ROCK1/ROCK2.
* ROCK1/ROCK2 inhibits PPP1R12A by phosphorylation.
* PPP1R12A inhibits MYL9 by dephosphorylation.
* FXYD1 binds ATP1A1 group (ATP1A1, ATP1A2, ATP1A4, ATP1A3, ATP1B2, ATP1B1, ATP1B3, ATP1B4).
* POPDC1/POPDC2/POPDC3 binds KCNK2.
* Oleoylethanolamide activates ADRB1 group.
* L-Adrenaline activates ADRB1 group and ADRB2 group (ADRB2, HTR1F, HTR1D, HTR1B, HTR1E, HTR1A, CHRM1, CHRM2, DRD2, GABBR2, GABBR1, ADORA1, EDNRA, NPY1R, SSTR1, SSTR2, SSTR5, HCAR1, HCAR2, FFAR2, SUCNR1, PTGER3, OXTR, GHSR, 132005560 [FFAR2]).
* ADRB2 group activates GNAI3/GNAI1/GNAI2.
* GNAI3/GNAI1/GNAI2 inhibits ADCY1 group.
* VIP activates ADRB1 group.
* GCG activates ADRB1 group.
* GPHA2/GPHB5 activates ADRB1 group.
* L-Noradrenaline activates ADRB1 group and ADRB2 group.
* CGA/TSHB activates ADRB1 group.
* GIP activates ADRB1 group.
* NPPA activates ADRB1 group.
* CRH activates ADRB1 group.
* CGA/FSHB activates ADRB1 group.
* ADCYAP1 activates ADRB1 group.
* POMC activates ADRB1 group.
* CGA/LHB activates ADRB1 group.
* Serotonin activates ADRB1 group and ADRB2 group.
* HCO3- activates ADCY10.
* ADCY10 activates 3',5'-Cyclic AMP.
* Calcium cation activates ADCY10.
* Dopamine activates ADRB1 group and ADRB2 group.
* 3-Hydroxyoctanoate activates ADRB2 group.
* 4-Aminobutanoate activates ADRB2 group.
* EDN1/EDN2/EDN3 activates ADRB2 group.
* (S)-Lactate activates ADRB2 group.
* SST activates ADRB2 group.
* Adenosine activates ADRB1 group and ADRB2 group.
* Acetylcholine activates ADRB2 group.
* (R)-3-Hydroxybutanoate activates ADRB2 group.
* Succinate activates ADRB2 group.
* Prostaglandin E2 activates ADRB1 group and ADRB2 group.
* NPY activates ADRB2 group.
* GHRL activates ADRB2 group.
* OXT/132022683 [OXT] activates ADRB2 group.
* Calcium cation activates CALML6 group (CALML6, CALM3, CALML4, CALM2, CALM1, 132015160 [CALM], 132020019 [CALM], 132020856 [CALM]).
* CALML6 group activates ADCY1 group.
* CAMK2B group (CAMK2B, CAMK2G, CAMK2D, CAMK2A, CAMK4) inhibits ADCY1 group.
* CAMK2B group inhibits PDE3A group by phosphorylation.
* NFKB1/RELA induces expression of AMH.

## Genes
* VIP (132017508): VIP peptides [K05264]
* CRH (132013130): corticoliberin [K05256]
* CGA (132017446): glycoprotein hormones alpha chain [K08522]
* LHB (132005873): lutropin subunit beta [K08521]
* GPHA2 (132008428): glycoprotein hormone alpha-2 [K25483]
* GPHB5 (131998853): glycoprotein hormone beta-5 [K25484]
* TSHB (132000667): thyrotropin subunit beta [K05251]
* POMC (132022244): pro-opiomelanocortin [K05228]
* GCG (132012975): pro-glucagon [K05259]
* GIP (132004063): gastric inhibitory polypeptide [K05258]
* FSHB (132010693): follitropin subunit beta [K05250]
* NPPA (132001223): natriuretic peptides A isoform X1 [K12334]
* ADCYAP1 (132023906): LOW QUALITY PROTEIN: pituitary adenylate cyclase-activating polypeptide [K05262]
* ADRB1 (132015398): beta-1 adrenergic receptor [K04141]
* ADRB2 (132028308): beta-2 adrenergic receptor [K04142]
* DRD1 (132027843): D(1A) dopamine receptor [K04144]
* DRD5 (132015124): D(1B) dopamine receptor [K05840]
* ADORA2A (132023859): adenosine receptor A2a [K04266]
* HTR4 (132027778): 5-hydroxytryptamine receptor 4 isoform X1 [K04160]
* HTR6 (132000966): LOW QUALITY PROTEIN: 5-hydroxytryptamine receptor 6 [K04162]
* PTGER2 (131999946): prostaglandin E2 receptor EP2 subtype [K04259]
* ADCYAP1R1 (132015817): pituitary adenylate cyclase-activating polypeptide type I receptor isoform X1 [K04587]
* VIPR2 (132015512): vasoactive intestinal polypeptide receptor 2 [K04590]
* CRHR1 (132004276): corticotropin-releasing factor receptor 1 isoform X1 [K04578]
* CRHR2 (132015828): corticotropin-releasing factor receptor 2 isoform X1 [K04579]
* LHCGR (132022569): lutropin-choriogonadotropic hormone receptor [K04248]
* TSHR (131998886): thyrotropin receptor [K04249]
* MC2R (132023883): adrenocorticotropic hormone receptor [K04200]
* GLP1R (132017312): glucagon-like peptide 1 receptor [K04581]
* GIPR (132005383): gastric inhibitory polypeptide receptor isoform X1 [K04580]
* GPR119 (132007863): glucose-dependent insulinotropic receptor [K08424]
* FSHR (132022568): follicle-stimulating hormone receptor isoform X1 [K04247]
* NPR1 (132025956): atrial natriuretic peptide receptor 1 isoform X1 [K12323; EC 4.6.1.2]
* 132022829: neuroendocrine secretory protein 55 [K04632]
* 132022063: LOW QUALITY PROTEIN: guanine nucleotide-binding protein G(s) subunit alpha isoforms XLas-like [K04632]
* 132022064: guanine nucleotide-binding protein G(s) subunit alpha isoform X1 [K04632]
* EDN1 (132017607): endothelin-1 [K16366]
* EDN2 (132001663): endothelin-2 [K16367]
* EDN3 (132022071): endothelin-3 isoform X1 [K05227]
* SST (132010051): somatostatin [K05237]
* NPY (132015015): pro-neuropeptide Y [K05232]
* GHRL (132009887): appetite-regulating hormone isoform X1 [K05254]
* 132022683: oxytocin-neurophysin 1 [K05243]
* OXT (132008108): oxytocin-neurophysin 1 [K05243]
* HTR1F (132010255): 5-hydroxytryptamine receptor 1F [K04153]
* HTR1D (132001755): 5-hydroxytryptamine receptor 1D [K04153]
* HTR1B (132018247): 5-hydroxytryptamine receptor 1B [K04153]
* HTR1E (132018690): 5-hydroxytryptamine receptor 1E [K04153]
* HTR1A (132027927): 5-hydroxytryptamine receptor 1A [K04153]
* CHRM1 (132019827): muscarinic acetylcholine receptor M1 [K04129]
* CHRM2 (132014913): muscarinic acetylcholine receptor M2 [K04130]
* DRD2 (132013000): D(2) dopamine receptor isoform X1 [K04145]
* GABBR2 (132024571): gamma-aminobutyric acid type B receptor subunit 2 [K04615]
* GABBR1 (132017739): gamma-aminobutyric acid type B receptor subunit 1 isoform X1 [K04615]
* ADORA1 (132025624): adenosine receptor A1 [K04265]
* EDNRA (132000052): endothelin-1 receptor [K04197]
* NPY1R (132000650): neuropeptide Y receptor type 1 [K04204]
* SSTR1 (131998795): somatostatin receptor type 1 isoform X1 [K04217]
* SSTR2 (132004371): somatostatin receptor type 2 [K04218]
* SSTR5 (132027253): somatostatin receptor type 5 [K04221]
* HCAR1 (132023798): hydroxycarboxylic acid receptor 1 isoform X1 [K08401]
* HCAR2 (132023799): LOW QUALITY PROTEIN: hydroxycarboxylic acid receptor 2 [K08402]
* FFAR2 (132005373): free fatty acid receptor 2 [K04328]
* 132005560: free fatty acid receptor 2-like [K04328]
* SUCNR1 (132010540): LOW QUALITY PROTEIN: succinate receptor 1 [K10042]
* PTGER3 (132001012): prostaglandin E2 receptor EP3 subtype isoform X1 [K04260]
* OXTR (132009877): oxytocin receptor [K04229]
* GHSR (132010082): growth hormone secretagogue receptor type 1 [K04284]
* GNAI3 (132001262): guanine nucleotide-binding protein G(i) subunit alpha-3 [K04630]
* GNAI1 (132015994): guanine nucleotide-binding protein G(i) subunit alpha-1 [K04630]
* GNAI2 (132011347): guanine nucleotide-binding protein G(i) subunit alpha-2 [K04630]
* ADCY1 (132016088): adenylate cyclase type 1 isoform X1 [K08041; EC 4.6.1.1]
* ADCY2 (132028199): adenylate cyclase type 2 [K08042; EC 4.6.1.1]
* ADCY3 (132021183): adenylate cyclase type 3 isoform X1 [K08043; EC 4.6.1.1]
* ADCY4 (131999850): adenylate cyclase type 4 isoform X1 [K08044; EC 4.6.1.1]
* ADCY5 (132011863): adenylate cyclase type 5 isoform X1 [K08045; EC 4.6.1.1]
* ADCY6 (132019632): adenylate cyclase type 6 [K08046; EC 4.6.1.1]
* ADCY7 (132005324): adenylate cyclase type 7 isoform X1 [K08047; EC 4.6.1.1]
* ADCY8 (132014306): adenylate cyclase type 8 isoform X1 [K08048; EC 4.6.1.1]
* ADCY9 (132026955): adenylate cyclase type 9 isoform X1 [K08049; EC 4.6.1.1]
* ADCY10 (132026308): adenylate cyclase type 10 [K11265; EC 4.6.1.1]
* CNGA1 (132005970): cGMP-gated cation channel alpha-1 [K04948]
* CNGA2 (132007818): cyclic nucleotide-gated olfactory channel [K04949]
* CNGA3 (132022579): cyclic nucleotide-gated cation channel alpha-3 isoform X1 [K04950]
* CNGA4 (132011151): cyclic nucleotide-gated cation channel alpha-4 [K04951]
* CNGB1 (132005304): cyclic nucleotide-gated cation channel beta-1 [K04952]
* CNGB3 (132013185): cyclic nucleotide-gated cation channel beta-3 [K04953]
* 132015160: calmodulin-1-like [K02183]
* CALML6 (132002170): calmodulin-like protein 6 [K02183]
* CALM3 (132005201): calmodulin-3 [K02183]
* 132020019: calmodulin-like protein 3 [K02183]
* 132020856: calmodulin-like [K02183]
* CALML4 (131999557): calmodulin-like protein 4 [K02183]
* CALM2 (132021617): calmodulin-2 [K02183]
* CALM1 (132000098): calmodulin-1 [K02183]
* CAMK2B (132016071): calcium/calmodulin-dependent protein kinase type II subunit beta isoform X1 [K04515; EC 2.7.11.17]
* CAMK2G (132016520): calcium/calmodulin-dependent protein kinase type II subunit gamma isoform X1 [K04515; EC 2.7.11.17]
* CAMK2D (132002521): calcium/calmodulin-dependent protein kinase type II subunit delta isoform X1 [K04515; EC 2.7.11.17]
* CAMK2A (132028323): calcium/calmodulin-dependent protein kinase type II subunit alpha isoform X1 [K04515; EC 2.7.11.17]
* CAMK4 (132028842): calcium/calmodulin-dependent protein kinase type IV isoform X1 [K05869; EC 2.7.11.17]
* POPDC1 (132017476): blood vessel epicardial substance [K21108]
* POPDC2 (132010179): popeye domain-containing protein 2 [K26206]
* POPDC3 (132017477): popeye domain-containing protein 3 [K26207]
* KCNK2 (132026077): potassium channel subfamily K member 2 isoform X1 [K04913]
* HCN2 (132012572): potassium/sodium hyperpolarization-activated cyclic nucleotide-gated channel 2 [K04955]
* HCN4 (131999188): potassium/sodium hyperpolarization-activated cyclic nucleotide-gated channel 4 [K04957]
* ABCC4 (132002690): ATP-binding cassette sub-family C member 4 [K05673]
* RAPGEF3 (132019619): rap guanine nucleotide exchange factor 3 isoform X1 [K08014]
* RAPGEF4 (132013837): rap guanine nucleotide exchange factor 4 isoform X1 [K04351]
* RRAS (132005677): ras-related protein R-Ras isoform X1 [K07829]
* RRAS2 (132022713): ras-related protein R-Ras2 isoform X1 [K07830]
* PLD2 (132004469): phospholipase D2 isoform X1 [K01115; EC 3.1.4.4]
* PLD1 (132012048): phospholipase D1 isoform X1 [K01115; EC 3.1.4.4]
* PLCE1 (132016639): 1-phosphatidylinositol 4,5-bisphosphate phosphodiesterase epsilon-1 isoform X1 [K05860; EC 3.1.4.11]
* MAPK10 (132001060): mitogen-activated protein kinase 10 isoform X1 [K04440; EC 2.7.11.24]
* MAPK8 (132016577): mitogen-activated protein kinase 8 isoform X1 [K04440; EC 2.7.11.24]
* MAPK9 (132027429): mitogen-activated protein kinase 9 isoform X1 [K04440; EC 2.7.11.24]
* RAP1A (132001295): ras-related protein Rap-1A [K04353]
* RAP1B (132019439): ras-related protein Rap-1b [K07836]
* TIAM1 (132012341): rho guanine nucleotide exchange factor TIAM1 isoform X1 [K05731]
* VAV3 (132001226): guanine nucleotide exchange factor VAV3 isoform X1 [K05730]
* VAV2 (132024270): guanine nucleotide exchange factor VAV2 isoform X1 [K05730]
* VAV1 (132010871): proto-oncogene vav isoform X1 [K05730]
* RAC1 (132026481): ras-related C3 botulinum toxin substrate 1 isoform X1 [K04392]
* RAC2 (132019253): ras-related C3 botulinum toxin substrate 2 [K07860]
* RAC3 (132004336): ras-related C3 botulinum toxin substrate 3 isoform X1 [K07861]
* PAK1 (132024667): serine/threonine-protein kinase PAK 1 [K04409; EC 2.7.11.1]
* ARAP3 (132028608): arf-GAP with Rho-GAP domain, ANK repeat and PH domain-containing protein 3 isoform X1 [K12490]
* RHOA (132011318): transforming protein RhoA [K04513]
* AFDN (132018466): afadin isoform X1 [K05702]
* PIK3CD (132001008): phosphatidylinositol 4,5-bisphosphate 3-kinase catalytic subunit delta isoform isoform X1 [K00922; EC 2.7.1.153]
* PIK3CB (132010495): LOW QUALITY PROTEIN: phosphatidylinositol 4,5-bisphosphate 3-kinase catalytic subunit beta isoform [K00922; EC 2.7.1.153]
* PIK3CA (132012033): phosphatidylinositol 4,5-bisphosphate 3-kinase catalytic subunit alpha isoform [K00922; EC 2.7.1.153]
* PIK3R3 (132000809): phosphatidylinositol 3-kinase regulatory subunit gamma isoform X1 [K02649]
* PIK3R2 (132011173): phosphatidylinositol 3-kinase regulatory subunit beta [K02649]
* PIK3R1 (132028693): phosphatidylinositol 3-kinase regulatory subunit alpha isoform X1 [K02649]
* AKT1 (132000311): RAC-alpha serine/threonine-protein kinase [K04456; EC 2.7.11.1]
* AKT3 (132025379): RAC-gamma serine/threonine-protein kinase [K04456; EC 2.7.11.1]
* AKT2 (132005674): RAC-beta serine/threonine-protein kinase isoform X1 [K04456; EC 2.7.11.1]
* BRAF (132015636): serine/threonine-protein kinase B-raf [K04365; EC 2.7.11.1]
* RAF1 (132011570): RAF proto-oncogene serine/threonine-protein kinase isoform X1 [K04366; EC 2.7.11.1]
* MAP2K1 (131999543): dual specificity mitogen-activated protein kinase kinase 1 [K04368; EC 2.7.12.2]
* MAP2K2 (132010799): dual specificity mitogen-activated protein kinase kinase 2 isoform X1 [K04369; EC 2.7.12.2]
* 132008541: mitogen-activated protein kinase 1-like [K04371; EC 2.7.11.24]
* MAPK1 (132023779): mitogen-activated protein kinase 1 [K04371; EC 2.7.11.24]
* MAPK3 (132026755): mitogen-activated protein kinase 3 [K04371; EC 2.7.11.24]
* PRKACB (132001064): cAMP-dependent protein kinase catalytic subunit beta isoform X1 [K04345; EC 2.7.11.11]
* PRKACA (132011072): cAMP-dependent protein kinase catalytic subunit alpha [K04345; EC 2.7.11.11]
* PPP1R1B (132003482): protein phosphatase 1 regulatory subunit 1B isoform X1 [K15494]
* PPP1CC (132023151): serine/threonine-protein phosphatase PP1-gamma catalytic subunit [K06269; EC 3.1.3.16]
* PPP1CA (132017911): serine/threonine-protein phosphatase PP1-alpha catalytic subunit [K06269; EC 3.1.3.16]
* PPP1CB (132021249): serine/threonine-protein phosphatase PP1-beta catalytic subunit [K06269; EC 3.1.3.16]
* CREB1 (132013496): cyclic AMP-responsive element-binding protein 1 isoform X1 [K05870]
* 132008271: cyclic AMP-responsive element-binding protein 3-like protein 1 [K09048]
* 132008517: cyclic AMP-responsive element-binding protein 3-like protein 1 [K09048]
* CREB3L2 (132015669): cyclic AMP-responsive element-binding protein 3-like protein 2 isoform X1 [K09048]
* CREB3L3 (132009653): cyclic AMP-responsive element-binding protein 3-like protein 3 isoform X1 [K09048]
* CREB3 (132024618): cyclic AMP-responsive element-binding protein 3 isoform X1 [K09048]
* CREB3L4 (132025947): cyclic AMP-responsive element-binding protein 3-like protein 4 isoform X1 [K09048]
* CREB5 (132015844): cyclic AMP-responsive element-binding protein 5 isoform X1 [K09047]
* EP300 (132019189): histone acetyltransferase p300 [K04498; EC 2.3.1.48]
* CREBBP (132026956): CREB-binding protein isoform X1 [K04498; EC 2.3.1.48]
* BDNF (132021809): brain-derived neurotrophic factor [K04355]
* FOS (132000157): protein c-Fos [K04379]
* JUN (132000935): transcription factor Jun [K04448]
* GLI3 (132016115): transcriptional activator GLI3 isoform X1 [K06230]
* GLI1 (132019835): zinc finger protein GLI1 isoform X1 [K16797]
* PTCH1 (132024752): protein patched homolog 1 isoform X1 [K06225]
* HHIP (131999905): hedgehog-interacting protein [K06231]
* NFKBIA (131999888): NF-kappa-B inhibitor alpha [K04734]
* NFKB1 (132001757): nuclear factor NF-kappa-B p105 subunit isoform X1 [K02580]
* RELA (132018657): transcription factor p65 [K04735]
* SOX9 (132003393): transcription factor SOX-9 [K18435]
* AMH (132009578): muellerian-inhibiting factor [K04665]
* PPARA (132019116): peroxisome proliferator-activated receptor alpha isoform X1 [K07294]
* ACOX1 (132003806): peroxisomal acyl-coenzyme A oxidase 1 isoform X1 [K00232; EC 1.3.3.6]
* ACOX3 (132004037): peroxisomal acyl-coenzyme A oxidase 3 [K00232; EC 1.3.3.6]
* NFATC1 (132023704): nuclear factor of activated T-cells, cytoplasmic 1 isoform X1 [K04446]
* F2R (132028743): proteinase-activated receptor 1 [K03914]
* BAD (132019536): bcl2-associated agonist of cell death [K02158]
* LIPE (132005105): hormone-sensitive lipase [K07188; EC 3.1.1.79]
* ROCK1 (132023518): rho-associated protein kinase 1 isoform X1 [K04514; EC 2.7.11.39]
* ROCK2 (132021141): rho-associated protein kinase 2 [K17388; EC 2.7.11.39]
* PPP1R12A (132019394): protein phosphatase 1 regulatory subunit 12A isoform X1 [K06270]
* MYL9 (132021891): myosin regulatory light polypeptide 9 [K12755]
* TNNI3 (132005525): troponin I, cardiac muscle [K12044]
* PLN (132017334): cardiac phospholamban [K05852]
* ATP2A2 (132023139): sarcoplasmic/endoplasmic reticulum calcium ATPase 2 [K05853; EC 7.2.2.10]
* ATP2A3 (132003946): sarcoplasmic/endoplasmic reticulum calcium ATPase 3 isoform X1 [K05853; EC 7.2.2.10]
* ATP2A1 (132026779): sarcoplasmic/endoplasmic reticulum calcium ATPase 1 isoform X1 [K05853; EC 7.2.2.10]
* RYR2 (132016195): ryanodine receptor 2 isoform X1 [K04962]
* GRIN1 (132024208): glutamate receptor ionotropic, NMDA 1 isoform X1 [K05208]
* GRIN2A (132026908): glutamate receptor ionotropic, NMDA 2A [K05209]
* GRIN2B (132020616): glutamate receptor ionotropic, NMDA 2B [K05210]
* GRIN2C (132004461): glutamate receptor ionotropic, NMDA 2C isoform X1 [K05211]
* GRIN2D (132005170): glutamate receptor ionotropic, NMDA 2D [K05212]
* GRIN3A (132024546): glutamate receptor ionotropic, NMDA 3A [K05213]
* GRIN3B (132010691): LOW QUALITY PROTEIN: glutamate receptor ionotropic, NMDA 3B [K05214]
* GRIA1 (132028345): glutamate receptor 1 isoform X1 [K05197]
* GRIA2 (132000814): glutamate receptor 2 isoform X1 [K05198]
* 132006667: glutamate receptor 3 [K05199]
* GRIA4 (132028857): glutamate receptor 4 isoform X1 [K05200]
* CFTR (132015768): cystic fibrosis transmembrane conductance regulator [K05031; EC 5.6.1.6]
* ATP1A1 (132001352): sodium/potassium-transporting ATPase subunit alpha-1 isoform X1 [K01539; EC 7.2.2.13]
* ATP1A2 (132025789): sodium/potassium-transporting ATPase subunit alpha-2 [K01539; EC 7.2.2.13]
* ATP1A4 (132025790): sodium/potassium-transporting ATPase subunit alpha-4 [K01539; EC 7.2.2.13]
* ATP1A3 (132005001): sodium/potassium-transporting ATPase subunit alpha-3 isoform X1 [K01539; EC 7.2.2.13]
* ATP1B2 (132003427): sodium/potassium-transporting ATPase subunit beta-2 isoform X1 [K01540]
* ATP1B1 (132025324): sodium/potassium-transporting ATPase subunit beta-1 [K01540]
* ATP1B3 (132012176): sodium/potassium-transporting ATPase subunit beta-3 [K01540]
* ATP1B4 (132007387): protein ATP1B4 isoform X1 [K01540]
* FXYD1 (132006211): phospholemman isoform X1 [K13360]
* SLC9A1 (132001864): sodium/hydrogen exchanger 1 [K05742]
* ORAI1 (132023129): calcium release-activated calcium channel protein 1 isoform X1 [K16056]
* ATP2B4 (132025632): plasma membrane calcium-transporting ATPase 4 isoform X1 [K05850; EC 7.2.2.10]
* ATP2B2 (132011558): plasma membrane calcium-transporting ATPase 2 isoform X1 [K05850; EC 7.2.2.10]
* ATP2B1 (132019371): plasma membrane calcium-transporting ATPase 1 isoform X1 [K05850; EC 7.2.2.10]
* ATP2B3 (132007493): plasma membrane calcium-transporting ATPase 3 isoform X1 [K05850; EC 7.2.2.10]
* CACNA1C (132019988): voltage-dependent L-type calcium channel subunit alpha-1C isoform X1 [K04850]
* CACNA1D (132011423): voltage-dependent L-type calcium channel subunit alpha-1D isoform X1 [K04851]
* CACNA1F (132007466): voltage-dependent L-type calcium channel subunit alpha-1F isoform X1 [K04853]
* CACNA1S (132026153): voltage-dependent L-type calcium channel subunit alpha-1S [K04857]
* PDE3A (132019526): cGMP-inhibited 3',5'-cyclic phosphodiesterase 3A [K19021; EC 3.1.4.17]
* PDE3B (132022676): cGMP-inhibited 3',5'-cyclic phosphodiesterase 3B [K13296; EC 3.1.4.17]
* PDE4B (132000981): cAMP-specific 3',5'-cyclic phosphodiesterase 4B isoform X1 [K13293; EC 3.1.4.53]
* PDE4A (132010973): cAMP-specific 3',5'-cyclic phosphodiesterase 4A isoform X1 [K13293; EC 3.1.4.53]
* PDE4C (132011178): cAMP-specific 3',5'-cyclic phosphodiesterase 4C isoform X1 [K13293; EC 3.1.4.53]
* 132028660: cAMP-specific 3',5'-cyclic phosphodiesterase 4D isoform X1 [K13293; EC 3.1.4.53]
* PDE10A (132018452): cAMP and cAMP-inhibited cGMP 3',5'-cyclic phosphodiesterase 10A isoform X1 [K18438; EC 3.1.4.17, 3.1.4.35]

## Compounds on the reference map, across all species
AMP; Succinate; Calcium cation; H+; Diacylglycerol; (S)-Lactate; Adenosine; Potassium cation; HCO3-; 4-Aminobutanoate; Phosphatidate; L-Noradrenaline; 3',5'-Cyclic AMP; Prostaglandin E2; Cl-; Serotonin; L-Adrenaline; (R)-3-Hydroxybutanoate; D-myo-Inositol 1,4,5-trisphosphate; Prostaglandin I2; Sodium cation; Acetylcholine; Dopamine; Oleoylethanolamide; 3-Hydroxyoctanoate

## Related pathways
* Fatty acid degradation; Rap1 signaling pathway; Calcium signaling pathway; PI3K-Akt signaling pathway; Apoptosis; Cardiac muscle contraction; Hedgehog signaling pathway; Long-term potentiation; Olfactory transduction; Pancreatic secretion; Bile secretion
